L-serine biosynthesis in Enterococcus caccae ATCC BAA-1240

Class: Amino-acid biosynthesis. Proteins placed by automatic annotation (unreviewed entries).

Sub-pathway: L-serine from 3-phospho-D-glycerate
Step 1 of 3: phosphoglycerate dehydrogenase (EC 1.1.1.95); 2-oxoglutarate reductase (EC 1.1.1.399). Genes: UC7_00137 (R3WS47)
  (2R)-3-phosphoglycerate + NAD(+) = 3-phosphooxypyruvate + NADH + H(+) [RHEA:12641]
  (R)-2-hydroxyglutarate + NAD(+) = 2-oxoglutarate + NADH + H(+) [RHEA:49612]
Step 2 of 3: phosphoserine transaminase (EC 2.6.1.52). Genes: serC (UC7_00138, R3WTE7)
  O-phospho-L-serine + 2-oxoglutarate = 3-phosphooxypyruvate + L-glutamate [RHEA:14329]
  4-(phosphooxy)-L-threonine + 2-oxoglutarate = (R)-3-hydroxy-2-oxo-4-phosphooxybutanoate + L-glutamate [RHEA:16573]
